# Protein biosynthesis > ribosome biogenesis > large ribosomal subunit (LSU) > LSU proteome > component RPL27a

Organism: Phyllostachys edulis
Source: MapMan bin assignment (PLAZA 5.0)

Genes assigned to this bin (6):
PH02Gene04444 PH02Gene07345 PH02Gene10576 PH02Gene16507 PH02Gene17408 PH02Gene39777

Identifier: 17.1.2.1.28
Parent bin: Protein biosynthesis > ribosome biogenesis > large ribosomal subunit (LSU) > LSU proteome
